One subsystem of AGORA2 Weissella paramesenteroides ATCC 33313, a genome-scale metabolic model of Weissella paramesenteroides ATCC 33313, version 2.01: 10 reactions and 9 genes.

- N-acetyl-D-mannosamine 6-phosphate(2-) <-> N-acetyl-D-glucosamine 6-phosphate(2-) in the cytosol. N-acetylmannosamine 6-phosphate epimerase (EC 5.1.3.9), encoded by 585506.3.peg.1042.
- N-acetyl-D-glucosamine 6-phosphate(2-) + H2O -> Acetate + D-Glucosamine 6-phosphate in the cytosol. N-Acetylglucosamine-6-Phosphate Deacetylase (EC 3.5.1.25), encoded by 585506.3.peg.1380.
- D-Glucosamine 6-phosphate + H2O -> D-Fructose 6-phosphate + Ammonium in the cytosol. Glucosamine-6-Phosphate Deaminase (EC 3.5.99.6), encoded by 585506.3.peg.578.
- D-Fructose 6-phosphate + L-glutamine -> D-Glucosamine 6-phosphate + L-glutamate in the cytosol. Glutamine-Fructose-6-Phosphate Transaminase (EC 2.6.1.16), encoded by 585506.3.182.peg.
- N-Acetyl-D-glucosamine 1-phosphate + H+ + UTP -> Diphosphate + UDP-N-acetyl-alpha-D-glucosamine(2-) in the cytosol. UDP-N-Acetylglucosamine Diphosphorylase (EC 2.7.7.23), encoded by 585506.3.1488_5_4.peg.
- UDP-N-acetyl-alpha-D-glucosamine(2-) <-> UDP-N-acetyl-D-mannosamine in the cytosol. UDP-N-acetylglucosamine 2-epimerase (EC 5.1.3.14), no gene assigned.
- UDP-N-acetyl-D-mannosamine + Undecaprenyl diphospho N-acetyl-glucosamine <-> N-Acetyl-beta-D-mannosaminyl-1,4-N-acetyl-D- glucosaminyldiphosphoundecaprenol + H+ + UDP in the cytosol. beta-1,4-N-acetylmannosaminyltransferase (EC 2.4.1.187), no gene assigned.
- UDP-N-acetyl-alpha-D-glucosamine(2-) <-> UDP-N-acetyl-D-galactosamine(2-) in the cytosol. UDP-N-Acetylglucosamine 4-Epimerase (EC 5.1.3.7), encoded by 585506.3.peg.1565 or 585506.3.peg.826.
- Phosphoenolpyruvate + UDP-N-acetyl-alpha-D-glucosamine(2-) <-> phosphate + UDP-N-acetyl-3-O-(1-carboxyvinyl)-D-glucosamine in the cytosol. UDP-N-acetylglucosamine 1-carboxyvinyltransferase (EC 2.5.1.7), encoded by 585506.3.peg.1456.
- UDP-D-galactose(2-) -> UDP-D-galacto-1,4-furanose in the cytosol. UDPgalactopyranose mutase (EC 5.4.99.9), encoded by 585506.3.peg.219.

Subsystem: Aminosugar metabolism